# Valine, leucine and isoleucine degradation - Kangiella sediminilitoris
KEGG pathway ksd00280
Organism: Kangiella sediminilitoris (Prokaryotes > Bacteria > other Gammaproteobacteria > Kangiella)
The steps and any description are KEGG's general ones. This genome's genes are matched to them by orthology.
Class: Metabolism > Amino acid metabolism

## Leucine degradation, leucine => acetoacetate + acetyl-CoA (module M00036, partly present)
Step 1: L-Leucine <=> 4-Methyl-2-oxopentanoate. Reaction R01090. No gene is listed for this step.
Step 2: 4-Methyl-2-oxopentanoate + Enzyme N6-(lipoyl)lysine => [Dihydrolipoyllysine-residue (2-methylpropanoyl)transferase] S-(3-methylbutanoyl)dihydrolipoyllysine. 4-Methyl-2-oxopentanoate + Thiamin diphosphate <=> 3-Methyl-1-hydroxybutyl-ThPP + CO2 (R07601, EC 1.2.4.4). Catalysed by 2-oxoisovalerate dehydrogenase E1 component subunit alpha: KS2013_996; 2-oxoisovalerate dehydrogenase E1 component subunit beta: KS2013_995; 2-oxoisovalerate dehydrogenase E1 component: KS2013_719. Then: 3-Methyl-1-hydroxybutyl-ThPP + Enzyme N6-(lipoyl)lysine <=> [Dihydrolipoyllysine-residue (2-methylpropanoyl)transferase] S-(3-methylbutanoyl)dihydrolipoyllysine + Thiamin diphosphate (R07602, EC 1.2.4.4). Catalysed by 2-oxoisovalerate dehydrogenase E1 component subunit alpha: KS2013_996; 2-oxoisovalerate dehydrogenase E1 component subunit beta: KS2013_995; 2-oxoisovalerate dehydrogenase E1 component: KS2013_719.
Step 3: [Dihydrolipoyllysine-residue (2-methylpropanoyl)transferase] S-(3-methylbutanoyl)dihydrolipoyllysine => 3-Methylbutanoyl-CoA + Enzyme N6-(dihydrolipoyl)lysine. 3-Methylbutanoyl-CoA + Enzyme N6-(dihydrolipoyl)lysine <=> CoA + [Dihydrolipoyllysine-residue (2-methylpropanoyl)transferase] S-(3-methylbutanoyl)dihydrolipoyllysine (R04097, EC 2.3.1.168). Catalysed by 2-oxoisovalerate dehydrogenase E2 component (dihydrolipoyl transacylase): KS2013_994.
Step 4: Enzyme N6-(dihydrolipoyl)lysine => Enzyme N6-(lipoyl)lysine. Enzyme N6-(dihydrolipoyl)lysine + NAD+ <=> Enzyme N6-(lipoyl)lysine + NADH + H+ (R07618, EC 1.8.1.4). Catalysed by dihydrolipoyl dehydrogenase: KS2013_1732.
Step 5: From the product of step 3: 3-Methylbutanoyl-CoA => 3-Methylcrotonyl-CoA. 3-Methylbutanoyl-CoA + FAD <=> 3-Methylcrotonyl-CoA + FADH2 (R04095, EC 1.3.8.4). Catalysed by isovaleryl-CoA dehydrogenase: KS2013_1291.
Step 6: 3-Methylcrotonyl-CoA => 3-Methylglutaconyl-CoA. ATP + 3-Methylcrotonyl-CoA + HCO3- <=> ADP + Orthophosphate + 3-Methylglutaconyl-CoA (R04138, EC 6.4.1.4). Catalysed by 3-methylcrotonyl-CoA carboxylase alpha subunit: KS2013_1296; 3-methylcrotonyl-CoA carboxylase beta subunit: KS2013_1294.
Step 7: 3-Methylglutaconyl-CoA <=> (S)-3-Hydroxy-3-methylglutaryl-CoA. (S)-3-Hydroxy-3-methylglutaryl-CoA <=> 3-Methylglutaconyl-CoA + H2O (R02085, EC 4.2.1.18). Catalysed by methylglutaconyl-CoA hydratase: KS2013_1295.
Step 8: (S)-3-Hydroxy-3-methylglutaryl-CoA => Acetoacetate. (S)-3-Hydroxy-3-methylglutaryl-CoA <=> Acetyl-CoA + Acetoacetate (R01360, EC 4.1.3.4). Catalysed by hydroxymethylglutaryl-CoA lyase: KS2013_1297.

## Further reactions
  L-Leucine <=> 4-Methyl-2-oxopentanoate. L-Leucine + H2O + NAD+ <=> 4-Methyl-2-oxopentanoate + Ammonia + NADH + H+ (R01088, EC 1.4.1.9). Catalysed by leucine dehydrogenase: KS2013_1045.
  3-Methyl-2-oxobutanoic acid + Thiamin diphosphate => 2-Methyl-1-hydroxypropyl-ThPP. 3-Methyl-2-oxobutanoic acid + Thiamin diphosphate <=> 2-Methyl-1-hydroxypropyl-ThPP + CO2 (R07599, EC 1.2.4.4). Catalysed by 2-oxoisovalerate dehydrogenase E1 component subunit alpha: KS2013_996; 2-oxoisovalerate dehydrogenase E1 component subunit beta: KS2013_995; 2-oxoisovalerate dehydrogenase E1 component: KS2013_719.
  2-Methyl-1-hydroxypropyl-ThPP + Enzyme N6-(lipoyl)lysine <=> [Dihydrolipoyllysine-residue (2-methylpropanoyl)transferase] S-(2-methylpropanoyl)dihydrolipoyllysine + Thiamin diphosphate (R07600, EC 1.2.4.4). Catalysed by 2-oxoisovalerate dehydrogenase E1 component subunit alpha: KS2013_996; 2-oxoisovalerate dehydrogenase E1 component subunit beta: KS2013_995; 2-oxoisovalerate dehydrogenase E1 component: KS2013_719.
  (S)-3-Methyl-2-oxopentanoic acid + Thiamin diphosphate => 2-Methyl-1-hydroxybutyl-ThPP. (S)-3-Methyl-2-oxopentanoic acid + Thiamin diphosphate <=> 2-Methyl-1-hydroxybutyl-ThPP + CO2 (R07603, EC 1.2.4.4). Catalysed by 2-oxoisovalerate dehydrogenase E1 component subunit alpha: KS2013_996; 2-oxoisovalerate dehydrogenase E1 component subunit beta: KS2013_995; 2-oxoisovalerate dehydrogenase E1 component: KS2013_719.
  Enzyme N6-(lipoyl)lysine + 2-Methyl-1-hydroxybutyl-ThPP => [Dihydrolipoyllysine-residue (2-methylpropanoyl)transferase] S-(2-methylbutanoyl)dihydrolipoyllysine + Thiamin diphosphate. 2-Methyl-1-hydroxybutyl-ThPP + Enzyme N6-(lipoyl)lysine <=> [Dihydrolipoyllysine-residue (2-methylpropanoyl)transferase] S-(2-methylbutanoyl)dihydrolipoyllysine + Thiamin diphosphate (R07604, EC 1.2.4.4). Catalysed by 2-oxoisovalerate dehydrogenase E1 component subunit alpha: KS2013_996; 2-oxoisovalerate dehydrogenase E1 component subunit beta: KS2013_995; 2-oxoisovalerate dehydrogenase E1 component: KS2013_719.
  [Dihydrolipoyllysine-residue (2-methylpropanoyl)transferase] S-(2-methylbutanoyl)dihydrolipoyllysine => (S)-2-Methylbutanoyl-CoA + Enzyme N6-(dihydrolipoyl)lysine. (S)-2-Methylbutanoyl-CoA + Enzyme N6-(dihydrolipoyl)lysine <=> CoA + [Dihydrolipoyllysine-residue (2-methylpropanoyl)transferase] S-(2-methylbutanoyl)dihydrolipoyllysine (R03174, EC 2.3.1.168). Catalysed by 2-oxoisovalerate dehydrogenase E2 component (dihydrolipoyl transacylase): KS2013_994.
  (S)-2-Methylbutanoyl-CoA => 2-Methylbut-2-enoyl-CoA. (S)-2-Methylbutanoyl-CoA + Acceptor <=> 2-Methylbut-2-enoyl-CoA + Reduced acceptor (R03172, EC 1.3.8.1). Catalysed by butyryl-CoA dehydrogenase: KS2013_1293.
  2-Methylbut-2-enoyl-CoA => (2S,3S)-3-Hydroxy-2-methylbutanoyl-CoA. (2S,3S)-3-Hydroxy-2-methylbutanoyl-CoA <=> 2-Methylbut-2-enoyl-CoA + H2O (R04204, EC 4.2.1.17). Catalysed by 3-hydroxyacyl-CoA dehydrogenase / enoyl-CoA hydratase / 3-hydroxybutyryl-CoA epimerase: KS2013_597; 3-hydroxyacyl-CoA dehydrogenase / enoyl-CoA hydratase / 3-hydroxybutyryl-CoA epimerase / enoyl-CoA isomerase: KS2013_12.
  (2S,3S)-3-Hydroxy-2-methylbutanoyl-CoA <=> 2-Methylacetoacetyl-CoA. (2S,3S)-3-Hydroxy-2-methylbutanoyl-CoA + NAD+ <=> 2-Methylacetoacetyl-CoA + NADH + H+ (R04203, EC 1.1.1.35). Catalysed by 3-hydroxyacyl-CoA dehydrogenase / enoyl-CoA hydratase / 3-hydroxybutyryl-CoA epimerase: KS2013_597; 3-hydroxyacyl-CoA dehydrogenase / enoyl-CoA hydratase / 3-hydroxybutyryl-CoA epimerase / enoyl-CoA isomerase: KS2013_12.
  2-Methylacetoacetyl-CoA => Propanoyl-CoA + Acetyl-CoA. Propanoyl-CoA + Acetyl-CoA <=> CoA + 2-Methylacetoacetyl-CoA (R00927, EC 2.3.1.16). Catalysed by acetyl-CoA acyltransferase: KS2013_13, KS2013_596.
  Acetyl-CoA <=> Acetoacetyl-CoA. 2 Acetyl-CoA <=> CoA + Acetoacetyl-CoA (R00238, EC 2.3.1.16, 2.3.1.9). Catalysed by acetyl-CoA C-acetyltransferase: KS2013_1292; acetyl-CoA acyltransferase: KS2013_13, KS2013_596.
  [Dihydrolipoyllysine-residue (2-methylpropanoyl)transferase] S-(2-methylpropanoyl)dihydrolipoyllysine => 2-Methylpropanoyl-CoA + Enzyme N6-(dihydrolipoyl)lysine. 2-Methylpropanoyl-CoA + Enzyme N6-(dihydrolipoyl)lysine <=> CoA + [Dihydrolipoyllysine-residue (2-methylpropanoyl)transferase] S-(2-methylpropanoyl)dihydrolipoyllysine (R02662, EC 2.3.1.168). Catalysed by 2-oxoisovalerate dehydrogenase E2 component (dihydrolipoyl transacylase): KS2013_994.
  2-Methylpropanoyl-CoA => 2-Methylprop-2-enoyl-CoA. 2-Methylpropanoyl-CoA + Acceptor <=> 2-Methylprop-2-enoyl-CoA + Reduced acceptor (R02661, EC 1.3.8.1). Catalysed by butyryl-CoA dehydrogenase: KS2013_1293.
  2-Methylprop-2-enoyl-CoA => (S)-3-Hydroxyisobutyryl-CoA. 2-Methylprop-2-enoyl-CoA + H2O <=> (S)-3-Hydroxyisobutyryl-CoA (R04224, EC 4.2.1.17). Catalysed by 3-hydroxyacyl-CoA dehydrogenase / enoyl-CoA hydratase / 3-hydroxybutyryl-CoA epimerase: KS2013_597; 3-hydroxyacyl-CoA dehydrogenase / enoyl-CoA hydratase / 3-hydroxybutyryl-CoA epimerase / enoyl-CoA isomerase: KS2013_12.
  3-Methylcrotonyl-CoA <=> 3-Hydroxyisovaleryl-CoA. 3-Hydroxyisovaleryl-CoA <=> 3-Methylcrotonyl-CoA + H2O (R04137, EC 4.2.1.17). Catalysed by 3-hydroxyacyl-CoA dehydrogenase / enoyl-CoA hydratase / 3-hydroxybutyryl-CoA epimerase: KS2013_597; 3-hydroxyacyl-CoA dehydrogenase / enoyl-CoA hydratase / 3-hydroxybutyryl-CoA epimerase / enoyl-CoA isomerase: KS2013_12.
  Acetoacetate <=> Acetoacetyl-CoA. Succinyl-CoA + Acetoacetate <=> Succinate + Acetoacetyl-CoA (R00410, EC 2.8.3.5). Catalysed by 3-oxoacid CoA-transferase subunit A: KS2013_1298; 3-oxoacid CoA-transferase subunit B: KS2013_1299.
  L-Valine <=> 3-Methyl-2-oxobutanoic acid. L-Valine + H2O + NAD+ <=> 3-Methyl-2-oxobutanoic acid + Ammonia + NADH + H+ (R01434, EC 1.4.1.9). Catalysed by leucine dehydrogenase: KS2013_1045.
